L-isoleucine biosynthesis in Kribbella jiaozuonensis

Class: Amino-acid biosynthesis. Proteins placed by automatic annotation (unreviewed entries).

Sub-pathway: 2-oxobutanoate from L-threonine
Step 1 of 1: threonine ammonia-lyase (EC 4.3.1.19). Genes: ilvA (FDA38_20230, A0A4U3LS81)
  L-threonine = 2-oxobutanoate + NH4(+) [RHEA:22108]

Sub-pathway: 2-oxobutanoate from pyruvate
Step 1 of 3: (R)-citramalate synthase (EC 2.3.3.21). Genes: FDA38_39570 (A0A4U3LDY2)
  pyruvate + acetyl-CoA + H2O = (3R)-citramalate + CoA + H(+) [RHEA:19045]

Sub-pathway: L-isoleucine from 2-oxobutanoate
Step 1 of 4: acetolactate synthase (EC 2.2.1.6). Genes: FDA38_39615 (A0A4U3LDL4), ilvN (FDA38_39610, A0A4U3LEW9)
  2 pyruvate + H(+) = (2S)-2-acetolactate + CO2 [RHEA:25249]
Step 2 of 4: ketol-acid reductoisomerase (NADP(+)) (EC 1.1.1.86); ketol-acid reductoisomerase [NAD(P)(+)] (EC 1.1.1.383). Genes: ilvC (FDA38_39605, A0A4V5UXQ1)
  (2R)-2,3-dihydroxy-3-methylbutanoate + NADP(+) = (2S)-2-acetolactate + NADPH + H(+) [RHEA:22068]
  (2R,3R)-2,3-dihydroxy-3-methylpentanoate + NADP(+) = (S)-2-ethyl-2-hydroxy-3-oxobutanoate + NADPH + H(+) [RHEA:13493]
Step 3 of 4: dihydroxy-acid dehydratase (EC 4.2.1.9). Genes: ilvD (FDA38_39620, A0A4U3LDM5), ilvD (FDA38_14500, A0A4V5UYQ0)
  (2R)-2,3-dihydroxy-3-methylbutanoate = 3-methyl-2-oxobutanoate + H2O [RHEA:24809]
  (2R,3R)-2,3-dihydroxy-3-methylpentanoate = (S)-3-methyl-2-oxopentanoate + H2O [RHEA:27694]
Step 4 of 4: branched-chain-amino-acid transaminase (EC 2.6.1.42). Genes: FDA38_33260 (A0A4U3LM21)
  L-leucine + 2-oxoglutarate = 4-methyl-2-oxopentanoate + L-glutamate [RHEA:18321]
  L-valine + 2-oxoglutarate = 3-methyl-2-oxobutanoate + L-glutamate [RHEA:24813]
  L-isoleucine + 2-oxoglutarate = (S)-3-methyl-2-oxopentanoate + L-glutamate [RHEA:24801]
Step 4 of 4: branched-chain-amino-acid transaminase (EC 2.6.1.42). Genes: FDA38_39580 (A0A4U3LF83)
  L-valine + 2-oxoglutarate = 3-methyl-2-oxobutanoate + L-glutamate [RHEA:24813]
  L-leucine + 2-oxoglutarate = 4-methyl-2-oxopentanoate + L-glutamate [RHEA:18321]
  L-isoleucine + 2-oxoglutarate = (S)-3-methyl-2-oxopentanoate + L-glutamate [RHEA:24801]

Not placed at a step:
Other members. Genes: FDA38_36145 (A0A4U3LGZ5)
